L-valine biosynthesis in Oribacterium sp. NK2B42
Subsystem of Oribacterium_sp._NK2B42_[OrispNK2B42_FD]-draft (thh32/MiMiC2), a genome-scale metabolic model of Oribacterium sp. NK2B42. It holds 11 reactions and 4 genes.

1. 2,3-Dihydroxy-3-methylbutanoate:NADP+ oxidoreductase (isomerizing) (rxn02186_c0), EC 1.1.1.86, 1.1.1.89
   H+ + NADPH + ALCTT => NADP + 2,3-Dihydroxy-isovalerate  (cytosol)
   Genes: scaffold00033_32514_31555

2. 2,3-Dihydroxy-3-methylbutanoate hydro-lyase (rxn00898_c0), EC 4.2.1.9
   2,3-Dihydroxy-isovalerate => H2O + 3-Methyl-2-oxobutanoate  (cytosol)
   Genes: scaffold00001_212595_214238 or scaffold00036_7488_9131 or scaffold00054_13211_11490

3. (R)-2,3-Dihydroxy-3-methylbutanoate:NADP+ oxidoreductase (isomerizing) (rxn03068_c0), EC 1.1.1.86, 1.1.1.89
   NADP + 2,3-Dihydroxy-isovalerate <=> H+ + NADPH + 2-Oxo-3-hydroxyisovalerate  (cytosol)
   Genes: scaffold00033_32514_31555

4. (S)-2-Acetolactate methylmutase (rxn15511_c0), EC 1.1.1.86, 1.1.1.89
   (2S)-2-hydroxy-2-methyl-3-oxobutanoate <=> 2-Oxo-3-hydroxyisovalerate  (cytosol)
   Genes: scaffold00033_32514_31555

5. (S)-2-Aceto-2-hydroxybutanoate:NADP+ oxidoreductase (isomerizing) (rxn03436_c0), EC 1.1.1.86, 1.1.1.89
   2-Aceto-2-hydroxybutanoate <=> (R)-3-Hydroxy-3-methyl-2-oxopentanoate  (cytosol)
   Genes: scaffold00033_32514_31555

6. (R)-2,3-Dihydroxy-3-methylpentanoate:NADP+ oxidoreductase (isomerizing) (rxn03435_c0), EC 1.1.1.86, 1.1.1.89
   NADP + 2,3-Dihydroxy-3-methylvalerate <=> H+ + NADPH + (R)-3-Hydroxy-3-methyl-2-oxopentanoate  (cytosol)
   Genes: scaffold00033_32514_31555

7. ketol-acid reductoisomerase (2-Acetolactate) (rxn08764_c0), EC 1.1.1.86, 1.1.1.89
   H+ + NADPH + 2-Aceto-2-hydroxybutanoate <=> NADP + 2,3-Dihydroxy-3-methylvalerate  (cytosol)
   Genes: scaffold00033_32514_31555

8. (R)-2,3-Dihydroxy-3-methylpentanoate hydro-lyase (rxn03437_c0), EC 4.2.1.9
   2,3-Dihydroxy-3-methylvalerate => H2O + 3MOP  (cytosol)
   Genes: scaffold00001_212595_214238 or scaffold00036_7488_9131 or scaffold00054_13211_11490

9. dihydroxy-acid dehydratase (2,3-dihydroxy-3-methylpentanoate) (rxn09889_c0), EC 4.2.1.9
   2,3-Dihydroxy-3-methylvalerate => H2O + (R)-2-Oxo-3-methylpentanoate  (cytosol)
   Genes: scaffold00001_212595_214238 or scaffold00036_7488_9131 or scaffold00054_13211_11490

10. (R)-2,3-Dihydroxy-3-methylbutanoate:NADP+ oxidoreductase (isomerizing) (rxn15466_c0), EC 1.1.1.86, 1.1.1.89
   NADP + (2R)-2,3-dihydroxy-3-methylbutanoate <=> H+ + NADPH + (2S)-2-hydroxy-2-methyl-3-oxobutanoate  (cytosol)
   Genes: scaffold00033_32514_31555

11. (R)-2,3-Dihydroxy-3-methylbutanoate hydro-lyase (rxn15467_c0), EC 4.2.1.9
   (2R)-2,3-dihydroxy-3-methylbutanoate => H2O + 3-Methyl-2-oxobutanoate  (cytosol)
   Genes: scaffold00001_212595_214238 or scaffold00036_7488_9131 or scaffold00054_13211_11490

Genes: scaffold00001_212595_214238, scaffold00036_7488_9131, scaffold00054_13211_11490, scaffold00033_32514_31555